Organism: Smittium simulii. Proteins placed by automatic annotation (unreviewed entries).

Other members. Genes: BB561_003805 (A0A2T9YJJ8)

Pathway: protein lipoylation via exogenous pathway (protein modification) in Smittium simulii.
